Organism: Halobacillus aidingensis. Proteins placed by automatic annotation (unreviewed entries).

Sub-pathway: acetyl-CoA from acetate
Step 1 of 2: acetate kinase (EC 2.7.2.1). Genes: ackA (SAMN05421677_10158, A0A1H0E0Z1)
  acetate + ATP = acetyl phosphate + ADP [RHEA:11352]

Pathway: acetyl-CoA biosynthesis (metabolic intermediate biosynthesis) in Halobacillus aidingensis.
